Organism: Manihot esculenta
Source: MapMan bin assignment (MapMan store resource 540)

Genes assigned to this bin (2):
- LOC110625448 (probable CCR4-associated factor 1 homolog 11)
- LOC110622893 (probable CCR4-associated factor 1 homolog 11)

MapMan bin: RNA processing > RNA homeostasis > mRNA deadenylation-dependent decay > mRNA deadenylation > CCR4-NOT complex > deadenylase component CAF1
Identifier: 16.4.3.1.2.2
Parent bin: RNA processing > RNA homeostasis > mRNA deadenylation-dependent decay > mRNA deadenylation > CCR4-NOT complex
